# D-Amino acid metabolism - Equus przewalskii (Przewalski's horse)
KEGG pathway epz00470
Organism: Equus przewalskii (Przewalski's horse) (Eukaryotes > Animals > Mammals > Perissodactyla)
Derived from the reference map by orthology, which does not show that the pathway is active here.
Class: Metabolism > Metabolism of other amino acids

Reactions:
- cis-4-Hydroxy-D-proline => 1-Pyrroline-4-hydroxy-2-carboxylate. cis-4-Hydroxy-D-proline + Oxygen <=> 1-Pyrroline-4-hydroxy-2-carboxylate + Hydrogen peroxide (R04221, EC 1.4.3.3). Catalysed by D-amino-acid oxidase: DAO (103551429).
- D-Ornithine => 5-Amino-2-oxopentanoic acid. D-Ornithine + H2O + Oxygen <=> 5-Amino-2-oxopentanoic acid + Ammonia + Hydrogen peroxide (R02457, EC 1.4.3.3). Catalysed by D-amino-acid oxidase: DAO.
- D-Arginine => 5-Guanidino-2-oxopentanoate. D-Arginine + H2O + Oxygen <=> 5-Guanidino-2-oxopentanoate + Ammonia + Hydrogen peroxide (R02923, EC 1.4.3.3). Catalysed by D-amino-acid oxidase: DAO.
- D-Aspartate => Oxaloacetate. D-Aspartate + H2O + Oxygen <=> Oxaloacetate + Ammonia + Hydrogen peroxide (R00359, EC 1.4.3.1). Catalysed by D-aspartate oxidase: DDO (103551720).
- D-Glutamine => D-Glutamate. D-Glutamine + H2O <=> D-Glutamate + Ammonia (R01579, EC 3.5.1.2). Catalysed by glutaminase: GLS (103548656), GLS2 (103557542).
- D-Glutamate => 5-Oxo-D-proline. D-Glutamate <=> 5-Oxo-D-proline + H2O (R01583, EC 4.2.1.48). Catalysed by D-glutamate cyclase: DGLUCY (103558013).
- L-Serine <=> D-Serine (R00589, EC 5.1.1.18). Catalysed by serine racemase: SRR (103554993).
- D-Proline => 1-Pyrroline-2-carboxylate. D-Proline + Oxygen <=> 1-Pyrroline-2-carboxylate + Hydrogen peroxide (R02894, EC 1.4.3.3). Catalysed by D-amino-acid oxidase: DAO.
